Sulfur metabolism in Siccibacter turicensis LMG 23730
Subsystem of EMBL GEMs Siccibacter turicensis LMG 23730, a genome-scale metabolic model of Siccibacter turicensis LMG 23730. It holds 3 reactions and 3 genes.
The model file names no subsystems; reactions are grouped by the subsystem or pathway that their identifiers have in BiGG, VMH, KEGG or MetaCyc, so a group may be only a fragment of its pathway.

1. Aminoacetaldehyde oxidation (ALDD31)
   Aminoacetaldehyde + H2O + NAD+ => Glycine + 2 H+ + NADH  (cytosol)
   Genes: WP_024548823.1

2. Thiosulfate Reductase (TSULR3e), EC 2.8.1.3
   2 Reduced glutathione + Thiosulfate <=> Oxidized glutathione + Hydrogen sulfide + Sulfite  (cytosol)

3. Sulfite reductase (NADPH2) (SULRi), EC 1.8.1.2
   5 H+ + 3 NADPH + Sulfite => 3 H2O + Hydrogen sulfide + 3 NADP+  (cytosol)
   Genes: WP_024547893.1 and WP_029593064.1

Genes: WP_024548823.1, WP_024547893.1, WP_029593064.1